Organism: Anoxybacteroides amylolyticum. Proteins placed by automatic annotation (unreviewed entries).

Sub-pathway: D-glyceraldehyde 3-phosphate and beta-D-fructose 6-phosphate from D-ribose 5-phosphate and D-xylulose 5-phosphate (non-oxidative stage)
Step 2 of 3: transaldolase (EC 2.2.1.2). Genes: fsa (GFC30_342, A0A160F248)
  D-sedoheptulose 7-phosphate + D-glyceraldehyde 3-phosphate = D-erythrose 4-phosphate + beta-D-fructose 6-phosphate [RHEA:17053]

Sub-pathway: D-ribulose 5-phosphate from D-glucose 6-phosphate (oxidative stage)
Step 1 of 3: glucose-6-phosphate dehydrogenase (NADP(+)) (EC 1.1.1.49); glucose-6-phosphate dehydrogenase [NAD(P)(+)] (EC 1.1.1.363). Genes: zwf (GFC30_2535, A0A160F409)
  D-glucose 6-phosphate + NADP(+) = 6-phospho-D-glucono-1,5-lactone + NADPH + H(+) [RHEA:15841]
Step 3 of 3: phosphogluconate dehydrogenase (NADP(+)-dependent, decarboxylating) (EC 1.1.1.44). Genes: gnd (GFC30_2541, A0A167TR19)
  6-phospho-D-gluconate + NADP(+) = D-ribulose 5-phosphate + CO2 + NADPH [RHEA:10116]

Pathway: pentose phosphate pathway (carbohydrate degradation) in Anoxybacteroides amylolyticum.
